# Pyruvate metabolism - Paenibacillus lycopersici
KEGG pathway plyc00620
Organism: Paenibacillus lycopersici (Prokaryotes > Bacteria > Bacilli > Paenibacillus)
The steps and any description are KEGG's general ones. This genome's genes are matched to them by orthology.
Class: Metabolism > Carbohydrate metabolism

## Pyruvate oxidation, pyruvate => acetyl-CoA (module M00307, complete in this genome)
1. Pyruvate + Thiamin diphosphate => 2-(alpha-Hydroxyethyl)thiamine diphosphate. Pyruvate + Thiamin diphosphate <=> 2-(alpha-Hydroxyethyl)thiamine diphosphate + CO2 (R00014, EC 1.2.4.1). Catalysed by pyruvate dehydrogenase E1 component subunit alpha: pdhA (GXP70_17880); pyruvate dehydrogenase E1 component subunit beta: GXP70_17875.
2. 2-(alpha-Hydroxyethyl)thiamine diphosphate + Enzyme N6-(lipoyl)lysine <=> [Dihydrolipoyllysine-residue acetyltransferase] S-acetyldihydrolipoyllysine + Thiamin diphosphate (R03270, EC 1.2.4.1). Catalysed by pyruvate dehydrogenase E1 component subunit alpha: pdhA; pyruvate dehydrogenase E1 component subunit beta: GXP70_17875.
3. [Dihydrolipoyllysine-residue acetyltransferase] S-acetyldihydrolipoyllysine <=> Acetyl-CoA + Enzyme N6-(dihydrolipoyl)lysine. Acetyl-CoA + Enzyme N6-(dihydrolipoyl)lysine <=> CoA + [Dihydrolipoyllysine-residue acetyltransferase] S-acetyldihydrolipoyllysine (R02569, EC 2.3.1.12). Catalysed by pyruvate dehydrogenase E2 component (dihydrolipoyllysine-residue acetyltransferase): GXP70_17870.
* Alternative to steps 1-3: Pyruvate => Acetyl-CoA. Pyruvate + CoA + NAD+ <=> Acetyl-CoA + CO2 + NADH + H+ (R00209, EC 1.2.1.104). Catalysed by pyruvate dehydrogenase E1 component subunit alpha: pdhA; pyruvate dehydrogenase E1 component subunit beta: GXP70_17875; dihydrolipoyl dehydrogenase: lpdA (GXP70_11300), lpdA (GXP70_17865); pyruvate dehydrogenase E2 component (dihydrolipoyllysine-residue acetyltransferase): GXP70_17870. Alternatively: 2 Reduced ferredoxin + Acetyl-CoA + CO2 + 2 H+ <=> 2 Oxidized ferredoxin + Pyruvate + CoA (R01196, EC 1.2.7.1, 1.2.7.11). Catalysed by pyruvate ferredoxin oxidoreductase alpha subunit: GXP70_17770; pyruvate ferredoxin oxidoreductase gamma subunit: GXP70_17775; 2-oxoglutarate/2-oxoacid ferredoxin oxidoreductase subunit alpha: GXP70_12985; 2-oxoglutarate/2-oxoacid ferredoxin oxidoreductase subunit beta: GXP70_12990.
4. Enzyme N6-(dihydrolipoyl)lysine <=> Enzyme N6-(lipoyl)lysine. Enzyme N6-(dihydrolipoyl)lysine + NAD+ <=> Enzyme N6-(lipoyl)lysine + NADH + H+ (R07618, EC 1.8.1.4). Catalysed by dihydrolipoyl dehydrogenase: lpdA.

## Phosphate acetyltransferase-acetate kinase pathway, acetyl-CoA => acetate (module M00579, complete in this genome)
1. Acetyl-CoA <=> Acetyl phosphate. Acetyl-CoA + Orthophosphate <=> CoA + Acetyl phosphate (R00230, EC 2.3.1.8). Catalysed by putative phosphotransacetylase: GXP70_12995.
2. Acetyl phosphate <=> Acetate. ATP + Acetate <=> ADP + Acetyl phosphate (R00315, EC 2.7.2.1). Catalysed by acetate kinase: GXP70_11950.

## CAM (Crassulacean acid metabolism), dark (module M00168, complete in this genome)
1. Phosphoenolpyruvate + CO2 => Oxaloacetate. Orthophosphate + Oxaloacetate <=> H2O + Phosphoenolpyruvate + CO2 (R00345, EC 4.1.1.31). Catalysed by phosphoenolpyruvate carboxylase: ppc (GXP70_27395).
2. Oxaloacetate <=> (S)-Malate. (S)-Malate + NAD+ <=> Oxaloacetate + NADH + H+ (R00342, EC 1.1.1.37). Catalysed by malate dehydrogenase: mdh (GXP70_09390).

## Further reactions
* Pyruvate <=> Phosphoenolpyruvate. ATP + Pyruvate + H2O <=> AMP + Phosphoenolpyruvate + Orthophosphate (R00199, EC 2.7.9.2). Catalysed by pyruvate, water dikinase: GXP70_27085.
* Phosphoenolpyruvate => Pyruvate. ATP + Pyruvate <=> ADP + Phosphoenolpyruvate (R00200, EC 2.7.1.40). Catalysed by pyruvate kinase: pyk (GXP70_04150), pyk (GXP70_09345).
* Acetate <=> Acetyl adenylate. ATP + Acetate <=> Diphosphate + Acetyl adenylate (R00316, EC 6.2.1.1). Catalysed by acetyl-CoA synthetase: GXP70_13705, acsA (GXP70_19050).
* Acetyl adenylate <=> Acetyl-CoA. Acetyl adenylate + CoA <=> AMP + Acetyl-CoA (R00236, EC 6.2.1.1). Catalysed by acetyl-CoA synthetase: GXP70_13705, acsA.
* Acetyl-CoA => Acetoacetyl-CoA. 2 Acetyl-CoA <=> CoA + Acetoacetyl-CoA (R00238, EC 2.3.1.9). Catalysed by acetyl-CoA C-acetyltransferase: GXP70_05745.
* (S)-Malate <=> Pyruvate. (S)-Malate + NAD+ <=> Pyruvate + CO2 + NADH + H+ (R00214, EC 1.1.1.38). Catalysed by malate dehydrogenase (oxaloacetate-decarboxylating): GXP70_17345.
* Acetyl-CoA => Malonyl-CoA. ATP + Acetyl-CoA + HCO3- <=> ADP + Orthophosphate + Malonyl-CoA (R00742, EC 6.4.1.2). Catalysed by acetyl-CoA carboxylase, biotin carboxylase subunit: accC (GXP70_11190); acetyl-CoA carboxylase carboxyl transferase subunit alpha: GXP70_09340; acetyl-CoA carboxylase carboxyl transferase subunit beta: GXP70_09335; acetyl-CoA carboxylase biotin carboxyl carrier protein: accB (GXP70_11185).
* Acetyl-CoA => alpha-Isopropylmalate. alpha-Isopropylmalate + CoA <=> Acetyl-CoA + 3-Methyl-2-oxobutanoic acid + H2O (R01213, EC 2.3.3.13). Catalysed by 2-isopropylmalate synthase: leuA (GXP70_07565), GXP70_19805, GXP70_25655.
* Phosphoenolpyruvate => Pyruvate. Nucleoside triphosphate + Pyruvate <=> NDP + Phosphoenolpyruvate (R02320, EC 2.7.1.40). Catalysed by pyruvate kinase: pyk.
* (S)-Malate <=> Fumarate. (S)-Malate <=> Fumarate + H2O (R01082, EC 4.2.1.2). Catalysed by fumarate hydratase, class I: GXP70_22640; fumarate hydratase, class II: fumC (GXP70_23735).
* (S)-Malate <=> Oxaloacetate. (S)-Malate + FAD <=> Oxaloacetate + FADH2 (R01257, EC 1.1.5.4). Catalysed by malate dehydrogenase (quinone): GXP70_01555.
* (S)-Lactate => Acetate. (S)-Lactate + Oxygen <=> Acetate + CO2 + H2O (R00319, EC 1.13.12.4). Catalysed by lactate 2-monooxygenase: GXP70_16545.
* Ethanol <=> Acetaldehyde. Ethanol + NADP+ <=> Acetaldehyde + NADPH + H+ (R00746, EC 1.1.1.2). Catalysed by alcohol dehydrogenase (NADP+): GXP70_19590.
* Acetaldehyde <=> Acetate. Acetaldehyde + NAD+ + H2O <=> Acetate + NADH + H+ (R00710, EC 1.2.1.3). Catalysed by aldehyde dehydrogenase (NAD+): GXP70_14110, GXP70_22655.
* Ethanol <=> Acetaldehyde. Ethanol + NAD+ <=> Acetaldehyde + NADH + H+ (R00754, EC 1.1.1.1). Catalysed by alcohol dehydrogenase: GXP70_14115.
* (R)-S-Lactoylglutathione => (R)-Lactate. (R)-S-Lactoylglutathione + H2O <=> Glutathione + (R)-Lactate (R01736, EC 3.1.2.6). Catalysed by hydroxyacylglutathione hydrolase: GXP70_08370.
* Methylglyoxal <=> (S)-Lactaldehyde. (S)-Lactaldehyde + NADP+ <=> Methylglyoxal + NADPH + H+ (R02260, EC 1.1.1.283). Catalysed by methylglyoxal/glyoxal reductase: GXP70_28915, GXP70_29405.
* (R)-S-Lactoylglutathione <=> Methylglyoxal. (R)-S-Lactoylglutathione <=> Glutathione + Methylglyoxal (R02530, EC 4.4.1.5). Catalysed by lactoylglutathione lyase: GXP70_14025, GXP70_23960.

## Compounds on the reference map, across all species
Pyruvate; Acetyl-CoA; Acetate; Oxaloacetate; Succinate; Formate; Thiamin diphosphate; Phosphoenolpyruvate; Malonyl-CoA; Acetaldehyde; Fumarate; (S)-Malate; (S)-Lactate; Acetyl phosphate; (R)-Lactate; Acetoacetyl-CoA; (S)-Lactaldehyde; Ethanol; Methylglyoxal; (R)-Lactaldehyde; (R)-2-Hydroxybutane-1,2,4-tricarboxylate; (R)-2-Ethylmalate; alpha-Isopropylmalate; Acetylenedicarboxylate; (R)-S-Lactoylglutathione; 2-Hydroxyethylenedicarboxylate; 2-(alpha-Hydroxyethyl)thiamine diphosphate; Acetyl adenylate; 2-Propylmalate; Enzyme N6-(lipoyl)lysine; Enzyme N6-(dihydrolipoyl)lysine; [Dihydrolipoyllysine-residue acetyltransferase] S-acetyldihydrolipoyllysine

## Modules complete in this genome
* Phosphate acetyltransferase-acetate kinase pathway, acetyl-CoA => acetate (M00579)
* CAM (Crassulacean acid metabolism), dark (M00168)
* Pyruvate oxidation, pyruvate => acetyl-CoA (M00307)

## Related pathways
* Glycolysis / Gluconeogenesis; Citrate cycle (TCA cycle); Fatty acid biosynthesis; Alanine, aspartate and glutamate metabolism; Glycine, serine and threonine metabolism; Valine, leucine and isoleucine biosynthesis; Lysine biosynthesis; Glyoxylate and dicarboxylate metabolism; Propanoate metabolism; Butanoate metabolism; Nicotinate and nicotinamide metabolism
